Pathway: Monoterpenoid biosynthesis - Ipomoea triloba (trilobed morning glory)
KEGG pathway itr00902
Organism: Ipomoea triloba (trilobed morning glory) (Eukaryotes > Plants > Eudicots > Morning-glory family)
The steps and any description are KEGG's general ones. This genome's genes are matched to them by orthology.
Class: Metabolism > Metabolism of terpenoids and polyketides

Reactions
(6E)-8-Hydroxygeraniol => (6E)-8-Oxogeranial. (6E)-8-Hydroxygeraniol + 2 NADP+ <=> (6E)-8-Oxogeranial + 2 NADPH + 2 H+ (R08499, EC 1.1.1.324). Catalysed by 8-hydroxygeraniol dehydrogenase: 116021186, 116012170, 116012599, 116012600, 116012806, 116012807, 116025915, 116013707, 116013949, 116013985, 116014506.
(-)-Menthone => (+)-Neomenthol. (+)-Neomenthol + NADP+ <=> (-)-Menthone + NADPH + H+ (R02548, EC 1.1.1.208). Catalysed by (+)-neomenthol dehydrogenase: 116001818, 116030403, 116030548, 116002971, 116003061, 116003062, 116003063, 116003064, 116024852.
